Bacterial chemotaxis - Haloferax volcanii SVX82
KEGG pathway hln02030
Organism: Haloferax volcanii SVX82 (Prokaryotes > Archaea > Methanobacteriota > Haloferax)
The steps and any description are KEGG's general ones. This genome's genes are matched to them by orthology.
Class: Cellular Processes > Cell motility

## Interactions and regulation (reference wiring, genes placed by orthology)
  Key: -> activation, -| inhibition, => induced expression, =| repressed expression, --- binding, -+- dissociation, ..> indirect effect, -/- lost interaction, ... state change.
  chea -> chey2; cheb (phosphorylation)
  cheb -> tar group (tar, mcp, mcp2, mcp3, mcp4, mcp6) (demethylation, inhibition)
  tar group -> the complex of chew + chea
  chey2 -+- chec
  chec --- ched
  ched -> tar group
  cher -> tar group (methylation, inhibition)

## Genes
  tar (SVXHx_0375): Methyl-accepting chemotaxis protein [K03406]
  mcp (SVXHx_0507): Methyl-accepting chemotaxis protein [K03406]
  mcp2 (SVXHx_0508): Methyl-accepting chemotaxis protein [K03406]
  mcp3 (SVXHx_2348): Methyl-accepting chemotaxis protein [K03406]
  mcp4 (SVXHx_2354): Methyl-accepting chemotaxis protein [K03406]
  mcp6 (SVXHx_2820): Methyl-accepting chemotaxis protein [K03406]
  tar (SVXHx_4026): Sensory protein [K03406]
  chea (SVXHx_1173): Chemotaxis protein sensor kinase CheA [K03407; EC 2.7.13.3]
  chew (SVXHx_1175): Chemotaxis signal transduction protein CheW [K03408]
  chew (SVXHx_4027): Chemotaxis signal transduction protein [K03408]
  chey2 (SVXHx_1157): Chemotaxis protein CheY [K03413]
  chec (SVXHx_1156): Chemotaxis protein CheC, inhibitor of MCP methylation [K03410]
  cheb (SVXHx_1174): Chemotaxis response regulator protein-glutamatemethylesterase CheB [K03412; EC 3.1.1.61, 3.5.1.44]
  ched (SVXHx_1155): Chemotaxis protein CheD, stimulates methylation of MCP protein [K03411; EC 3.5.1.44]
  cher (SVXHx_1172): Chemotaxis protein methyltransferase CheR [K00575; EC 2.1.1.80]
